Organism: Andreprevotia lacus DSM 23236. Proteins placed by automatic annotation (unreviewed entries).

Member: acyl phosphate:glycerol-3-phosphate acyltransferase (EC 2.3.1.275). Genes: plsY (SAMN02745857_01270, A0A1W1XCW9)
  an acyl phosphate + sn-glycerol 3-phosphate = a 1-acyl-sn-glycero-3-phosphate + phosphate [RHEA:34075]
Member: phosphate acyltransferase (EC 2.3.1.274). Genes: plsX (SAMN02745857_03686, A0A1W1XZB2)
  a fatty acyl-[ACP] + phosphate = an acyl phosphate + holo-[ACP] [RHEA:42292]

Pathway: phospholipid metabolism (lipid metabolism) in Andreprevotia lacus DSM 23236.
